Heme synthesis in Muricomes intestini DSM 29489
Subsystem of AGORA2 Muricomes intestini DSM 29489, a genome-scale metabolic model of Muricomes intestini DSM 29489, version 2.01. It holds 3 reactions and 3 genes.
Reactions are grouped by the subsystem they have in other AGORA2 strains.

reaction | equation | compartment | EC | gene rule | PMID
CPPPGO: Coproporphyrinogen Oxidase (O2 Required) | Coproporphyrinogen III + 2 proton + O2 -> 2 Carbon dioxide + 2 Water + Protoporphyrinogen IX | cytoplasm | 1.3.3.3 | Muricomes_intestini_DSM_29489__.RAST.CDS.3099 | -
HMBS: Hydroxymethylbilane Synthase | Water + 4 Porphobilinogen -> Hydroxymethylbilane + 4 Ammonium | cytoplasm | 2.5.1.61, 4.3.1.8 | Muricomes_intestini_DSM_29489__.RAST.CDS.2132 | -
UPP3S: Uroporphyrinogen-Iii Synthase | Hydroxymethylbilane -> Water + Uroporphyrinogen III | cytoplasm | 4.2.1.75 | Muricomes_intestini_DSM_29489__.RAST.CDS.2133 | -